# One carbon pool by folate - Umezawaea sp. Da 62-37
KEGG pathway ume00670
Organism: Umezawaea sp. Da 62-37 (Prokaryotes > Bacteria > Actinomycetota > Umezawaea)
The steps and any description are KEGG's general ones. This genome's genes are matched to them by orthology.
Class: Metabolism > Metabolism of cofactors and vitamins

Methionine degradation (module M00035, complete in this genome):
1. L-Methionine => S-Adenosyl-L-methionine. Orthophosphate + Diphosphate + S-Adenosyl-L-methionine <=> ATP + L-Methionine + H2O (R00177, EC 2.5.1.6). Catalysed by S-adenosylmethionine synthetase: metK (RM788_39500).
2. S-Adenosyl-L-methionine => S-Adenosyl-L-homocysteine. S-Adenosyl-L-methionine + DNA cytosine <=> S-Adenosyl-L-homocysteine + 5-Methylcytosine in DNA (R04858, EC 2.1.1.37). Catalysed by DNA (cytosine-5)-methyltransferase 1: RM788_22530, RM788_26220, RM788_31960.
3. S-Adenosyl-L-homocysteine => L-Homocysteine. S-Adenosyl-L-homocysteine + H2O <=> Adenosine + L-Homocysteine (R00192, EC 3.13.2.1). Catalysed by adenosylhomocysteinase: ahcY (RM788_14680), ahcY (RM788_20595).
4. L-Serine + L-Homocysteine => L-Cystathionine. L-Serine + L-Homocysteine <=> L-Cystathionine + H2O (R01290, EC 4.2.1.22). Catalysed by cystathionine beta-synthase: RM788_29450.

C1-unit interconversion, prokaryotes (module M00140, partly present):
1. Tetrahydrofolate <=> 5,10-Methylenetetrahydrofolate. 5,10-Methylenetetrahydrofolate + Glycine + H2O <=> Tetrahydrofolate + L-Serine (R00945, EC 2.1.2.1). Catalysed by glycine hydroxymethyltransferase: glyA (RM788_15255), glyA (RM788_42140).
2. 5,10-Methylenetetrahydrofolate <=> 5,10-Methenyltetrahydrofolate. 5,10-Methylenetetrahydrofolate + NADP+ <=> 5,10-Methenyltetrahydrofolate + NADPH (R01220, EC 1.5.1.5). Catalysed by methylenetetrahydrofolate dehydrogenase (NADP+) / methenyltetrahydrofolate cyclohydrolase: RM788_12670, RM788_21545.
3. 5,10-Methenyltetrahydrofolate <=> 10-Formyltetrahydrofolate. 5,10-Methenyltetrahydrofolate + H2O <=> 10-Formyltetrahydrofolate + H+ (R01655, EC 3.5.4.9). Catalysed by methylenetetrahydrofolate dehydrogenase (NADP+) / methenyltetrahydrofolate cyclohydrolase: RM788_12670, RM788_21545; methenyltetrahydrofolate cyclohydrolase: RM788_12665.
4. 10-Formyltetrahydrofolate <=> Tetrahydrofolate. Reaction R00943. No gene is listed for this step.

Further reactions:
L-Cystathionine => L-Cysteine. L-Cystathionine + H2O <=> L-Cysteine + Ammonia + 2-Oxobutanoate (R01001, EC 4.4.1.1). Catalysed by cystathionine gamma-lyase: RM788_17215.
Betaine aldehyde => Betaine. Betaine aldehyde + NAD+ + H2O <=> Betaine + NADH + 2 H+ (R02565, EC 1.2.1.8). Catalysed by betaine-aldehyde dehydrogenase: RM788_37505.
Betaine aldehyde => Betaine. Betaine aldehyde + NADP+ + H2O <=> Betaine + NADPH + 2 H+ (R02566, EC 1.2.1.8). Catalysed by betaine-aldehyde dehydrogenase: RM788_37505.
Tetrahydrofolate + N,N-Dimethylglycine => 5,10-Methylenetetrahydrofolate + Sarcosine. N,N-Dimethylglycine + Tetrahydrofolate + Oxygen <=> Sarcosine + 5,10-Methylenetetrahydrofolate + Hydrogen peroxide (R01564, EC 1.5.3.10). Catalysed by dimethylglycine oxidase: RM788_37525.
5-Methyltetrahydrofolate <=> Tetrahydrofolate. 5-Methyltetrahydrofolate + L-Homocysteine <=> Tetrahydrofolate + L-Methionine (R00946, EC 2.1.1.13). Catalysed by 5-methyltetrahydrofolate--homocysteine methyltransferase: metH (RM788_38365).
Tetrahydrofolate <=> 5,10-Methylenetetrahydrofolate. [Protein]-S8-aminomethyldihydrolipoyllysine + Tetrahydrofolate <=> Dihydrolipoylprotein + 5,10-Methylenetetrahydrofolate + Ammonia (R04125, EC 2.1.2.10). Catalysed by glycine cleavage system T protein (aminomethyltransferase): gcvT (RM788_15260).
5,10-Methylenetetrahydrofolate <=> Tetrahydrofolate. 5,10-Methylenetetrahydrofolate + dUMP + NADPH + H+ <=> Tetrahydrofolate + dTMP + NADP+ (R06613, EC 2.1.1.148). Catalysed by thymidylate synthase (FAD): thyX (RM788_16130).
5,10-Methylenetetrahydrofolate => 5-Methyltetrahydrofolate. 5-Methyltetrahydrofolate + NAD+ <=> 5,10-Methylenetetrahydrofolate + NADH + H+ (R07168, EC 1.5.1.54). Catalysed by methylenetetrahydrofolate reductase (NADH): RM788_36120.
5,10-Methenyltetrahydrofolate => Folinic acid. Folinic acid <=> 5,10-Methenyltetrahydrofolate + H2O (R02300, EC 2.1.2.10). Catalysed by glycine cleavage system T protein (aminomethyltransferase): gcvT.
Folinic acid => 5,10-Methenyltetrahydrofolate. ATP + Folinic acid + H+ <=> ADP + Orthophosphate + 5,10-Methenyltetrahydrofolate (R02301, EC 6.3.3.2). Catalysed by 5-formyltetrahydrofolate cyclo-ligase: RM788_18630, RM788_28755.
5,10-Methenyltetrahydrofolate => Tetrahydrofolate. 5'-Phosphoribosylglycinamide + 5,10-Methenyltetrahydrofolate + H2O <=> 5'-Phosphoribosyl-N-formylglycinamide + Tetrahydrofolate (R04326, EC 2.1.2.2). Catalysed by phosphoribosylglycinamide formyltransferase 1: purN (RM788_21640).
10-Formyltetrahydrofolate => Tetrahydrofolate. 10-Formyltetrahydrofolate + H2O <=> Formate + Tetrahydrofolate (R00944, EC 3.5.1.10). Catalysed by formyltetrahydrofolate deformylase: purU (RM788_23210).
10-Formyltetrahydrofolate <=> Tetrahydrofolate. 10-Formyltetrahydrofolate + 5'-Phosphoribosylglycinamide <=> Tetrahydrofolate + 5'-Phosphoribosyl-N-formylglycinamide (R04325, EC 2.1.2.2). Catalysed by phosphoribosylglycinamide formyltransferase 1: purN.
10-Formyltetrahydrofolate <=> Tetrahydrofolate. 10-Formyltetrahydrofolate + 1-(5'-Phosphoribosyl)-5-amino-4-imidazolecarboxamide <=> Tetrahydrofolate + 1-(5'-Phosphoribosyl)-5-formamido-4-imidazolecarboxamide (R04560, EC 2.1.2.3). Catalysed by phosphoribosylaminoimidazolecarboxamide formyltransferase / IMP cyclohydrolase: purH (RM788_21635).

Other genes on the map:
gcvP (RM788_13800): aminomethyl-transferring glycine dehydrogenase [K00281; EC 1.4.4.2]
gcvPA (RM788_47230): aminomethyl-transferring glycine dehydrogenase subunit GcvPA [K00282; EC 1.4.4.2]
gcvPB (RM788_47225): aminomethyl-transferring glycine dehydrogenase subunit GcvPB [K00283; EC 1.4.4.2]
lpdA (RM788_18255): dihydrolipoyl dehydrogenase [K00382; EC 1.8.1.4]
lpdA (RM788_35825): dihydrolipoyl dehydrogenase [K00382; EC 1.8.1.4]
gcvH (RM788_13830): glycine cleavage system protein GcvH [K02437]
gcvH (RM788_20185): glycine cleavage system protein GcvH [K02437]

Modules complete in this genome:
Methionine degradation (M00035)
Cysteine biosynthesis, homocysteine + serine => cysteine (M00338)
Glycine cleavage system (M00621)
